Purine nucleoside salvage in Leptospira kemamanensis

Class: Purine metabolism. Proteins placed by automatic annotation (unreviewed entries).

Member: purine-nucleoside phosphorylase (EC 2.4.2.1). Genes: mtnP (EHQ59_12980, A0A4R9JME3)
  a purine D-ribonucleoside + phosphate = a purine nucleobase + alpha-D-ribose 1-phosphate [RHEA:19805]
